# Carbohydrate metabolism > oxidative pentose phosphate pathway > oxidative phase > 6-phosphogluconate dehydrogenase

Organism: Glycine max
Source: MapMan bin assignment (MapMan store resource 533)

Genes assigned to this bin (5):
LOC100796103, LOC100818789, LOC100803740, LOC100799034, GND

Identifier: 3.9.1.3
Parent bin: Carbohydrate metabolism > oxidative pentose phosphate pathway > oxidative phase
